Alanine, aspartate and glutamate metabolism - Rickettsia asiatica
KEGG pathway ras00250
Organism: Rickettsia asiatica (Prokaryotes > Bacteria > Alphaproteobacteria > Rickettsia)
Derived from the reference map by orthology, which does not show that the pathway is active here.
Class: Metabolism > Amino acid metabolism

## Reactions
L-Glutamate <=> Ammonia + 2-Oxoglutarate. L-Glutamate + NAD+ + H2O <=> 2-Oxoglutarate + Ammonia + NADH + H+ (R00243, EC 1.4.1.2). Catalysed by glutamate dehydrogenase: RAS_13090.
L-Glutamate => L-Glutamine. ATP + L-Glutamate + Ammonia <=> ADP + Orthophosphate + L-Glutamine (R00253, EC 6.3.1.2). Catalysed by glutamine synthetase: RAS_05750.
L-Aspartate <=> Oxaloacetate. L-Aspartate + 2-Oxoglutarate <=> Oxaloacetate + L-Glutamate (R00355, EC 2.6.1.1). Catalysed by aspartate aminotransferase: aatA (RAS_01250).
